Organism: Bradyrhizobium hipponense. Proteins placed by automatic annotation (unreviewed entries).

Member: anhydro-N-acetylmuramic acid kinase (EC 2.7.1.170). Genes: anmK (FXV83_34335, A0A5S4YCE5)
  1,6-anhydro-N-acetyl-beta-muramate + ATP + H2O = N-acetyl-D-muramate 6-phosphate + ADP + H(+) [RHEA:24952]

Pathway: 1,6-anhydro-N-acetylmuramate degradation (amino-sugar metabolism) in Bradyrhizobium hipponense.
